(R)-pantothenate biosynthesis in Endocarpon pusillum Z07020

Class: Cofactor biosynthesis. Proteins placed by automatic annotation (unreviewed entries).

Sub-pathway: (R)-pantoate from 3-methyl-2-oxobutanoate
Step 1 of 2: 3-methyl-2-oxobutanoate hydroxymethyltransferase (EC 2.1.2.11). Genes: EPUS_09009 (U1GVM1)
  (6R)-5,10-methylene-5,6,7,8-tetrahydrofolate + 3-methyl-2-oxobutanoate + H2O = 2-dehydropantoate + (6S)-5,6,7,8-tetrahydrofolate [RHEA:11824]

Sub-pathway: (R)-pantothenate from (R)-pantoate and beta-alanine
Step 1 of 1: pantoate--beta-alanine ligase (AMP-forming) (EC 6.3.2.1). Genes: EPUS_01947 (U1HUF6)
  (R)-pantoate + beta-alanine + ATP = (R)-pantothenate + AMP + diphosphate + H(+) [RHEA:10912]
